MapMan bin: Nucleotide metabolism > purines > catabolism > allantoate amidohydrolase (AAH)
Species: Oryza sativa ssp. japonica
Database: MapMan bin assignment (PLAZA 5.0)
Identifier: 6.1.5.8
Parent bin: Nucleotide metabolism > purines > catabolism

Genes assigned to this bin (1):
- LOC4341777 (probable allantoate deiminase)
